Organism: Actinomadura chibensis. Proteins placed by automatic annotation (unreviewed entries).

Other members. Genes: hpnD (FXF69_29605, A0A5D0NEX4), hpnD (FXF69_01920, A0A5D0NUF0)

Pathway: phytoene biosynthesis (carotenoid biosynthesis) in Actinomadura chibensis.
